Interleukin-12 signaling

Organism: Bos taurus
Source: Reactome R-BTA-9020591; GO: interleukin-12-mediated signaling pathway (GO:0035722)

Inferred computationally, by protein orthology, from the curated human pathway; names of forms and residue numbers follow that pathway's proteins.

Evidence (PubMed): 12563297, 12948519

Parent pathway: Interleukin-12 family signaling

Steps (the source gives no order; links and order are inferred where one step's product is used by another):

Step 1: IL12B dimerizes
Inputs: 2 IL12B
Outputs: 2xIL12B
Takes place in: endoplasmic reticulum lumen
Catalyst: P4HB, protein disulfide isomerase activity (EC 5.3.4.1)
Where:
  2xIL12B = complex of 2 IL12B
Evidence (PubMed): 25259790, 7527811, 11054122, 7843232
Leads to: step 2

Step 2: IL12B:IL12B translocates from ER lumen to the extracellular region
Inputs: 2xIL12B [endoplasmic reticulum lumen]
Outputs: 2xIL12B [extracellular region]
Evidence (PubMed): 15720785, 7527811, 10779781
Leads to: step 6

Step 3: IL12B is traslocated to the extracellular space
Inputs: IL12B [cytosol]
Outputs: IL12B [extracellular region]
Evidence (PubMed): 20054003
Leads to: step 6

Step 4: IL12RB1:TYK2 binds IL12RB2:JAK2
Inputs: IL12RB1:TYK2 + IL12RB2:JAK2
Outputs: IL12RB1:TYK2:IL12RB2:JAK2
Takes place in: plasma membrane
Where:
  IL12RB1:TYK2 = complex of IL12RB1, TYK2
  IL12RB2:JAK2 = complex of JAK2, IL12RB2
  IL12RB1:TYK2:IL12RB2:JAK2 = complex of IL12RB1:TYK2, IL12RB2:JAK2
Evidence (PubMed): 8958964, 9038232, 8943050
Leads to: step 6

Step 5: Interleukin-12 translocates to the extracellular space
Inputs: IL12A:IL12B [late endosome lumen]
Outputs: IL12A:IL12B [extracellular region]
Where:
  IL12A:IL12B = complex of IL12A, IL12B
Evidence (PubMed): 26972013
Leads to: step 6

Step 6: Interleukin-12 binds Interleukin-12 receptor
Inputs: IL12A:IL12B [extracellular region] + IL12RB1:TYK2:IL12RB2:JAK2 [plasma membrane]
Outputs: IL12A:IL12RB1:TYK2:IL12B:IL12RB2:JAK2 [plasma membrane]
Inhibited by: 2xIL12B [extracellular region] | IL12B [extracellular region]
Where:
  IL12A:IL12RB1:TYK2:IL12B:IL12RB2:JAK2 = complex of IL12A:IL12B, IL12RB1:TYK2:IL12RB2:JAK2
Evidence (PubMed): 7911493, 15720785, 7527811, 10899108, 1578138, 1674604, 10779781
Leads to: step 9, step 8, step 7

Step 7: IL12 bound to IL12R internalises
Inputs: IL12A:IL12RB1:TYK2:IL12B:IL12RB2:JAK2
Outputs: IL12A:IL12RB1:TYK2:IL12B:IL12RB2:JAK2
Takes place in: plasma membrane
Evidence (PubMed): 7911493, 12893768, 1578138
Leads to: step 9, step 8

Step 8: Interleukin-12 dissociates from Interleukin-12 receptor
Inputs: IL12A:IL12RB1:TYK2:IL12B:IL12RB2:JAK2 [plasma membrane]
Outputs: IL12A:IL12B [extracellular region] + IL12RB1:TYK2:IL12RB2:JAK2 [plasma membrane]
Evidence (PubMed): 1578138, 9498755
Leads to: step 6

Step 9: JAK2 and TYK2 activation after IL12:IL12R interaction
Inputs: IL12A:IL12RB1:TYK2:IL12B:IL12RB2:JAK2 [plasma membrane] + 2 ATP [cytosol]
Outputs: 2 ADP [cytosol] + IL12A:IL12B:IL12RB1:p-Y-TYK2:IL12RB2:p-JAK2 [plasma membrane]
Catalyst: IL12A:IL12RB1:TYK2:IL12B:IL12RB2:JAK2 [plasma membrane], transmembrane receptor protein tyrosine kinase activity (EC 2.7.10.1)
Where:
  IL12A:IL12B:IL12RB1:p-Y-TYK2:IL12RB2:p-JAK2 = complex of IL12A:IL12B, IL12RB1:p-Y-TYK2, IL12RB2:p-JAK2
  IL12RB1:p-Y-TYK2 = complex of p-Y-TYK2, IL12RB1
  p-Y-TYK2: with O4'-phospho-L-tyrosine
  IL12RB2:p-JAK2 = complex of p-JAK2, IL12RB2
  p-JAK2: with phosphorylated residue
Evidence (PubMed): 18389480, 7638186
Leads to: step 10

Step 10: IL12RB2 in IL12A:IL12RB1:p-Y-TYK2:IL12B:IL12RB2:p-JAK2 is phosphorylated
Inputs: IL12A:IL12B:IL12RB1:p-Y-TYK2:IL12RB2:p-JAK2 [plasma membrane] + ATP [cytosol]
Outputs: IL12A:IL12B:IL12RB1:p-Y800-IL12RB2:p-Y-TYK2:p-JAK2 [plasma membrane] + ADP [cytosol]
Catalyst: IL12A:IL12B:IL12RB1:p-Y-TYK2:IL12RB2:p-JAK2 [plasma membrane], transmembrane receptor protein tyrosine kinase activity (EC 2.7.10.1)
Where:
  IL12A:IL12B:IL12RB1:p-Y800-IL12RB2:p-Y-TYK2:p-JAK2 = complex of IL12A:IL12B, IL12RB1:p-Y-TYK2, p-Y800-IL12RB2:p-JAK2
  p-Y800-IL12RB2:p-JAK2 (as a complex) = complex of IL12RB1:JAK1, p-Y800-IL12RB2:p-JAK2
  IL12RB1:JAK1 = complex of IL12RB1, JAK1
  p-Y800-IL12RB2:p-JAK2 = complex of p-JAK2, phospho-IL12RB2
  phospho-IL12RB2: with O4'-phospho-L-tyrosine at 800
Evidence (PubMed): 10415122
Leads to: step 11

Step 11: STAT4 binds to IL12RB2 in Interleukin-12 receptor complex
Inputs: IL12A:IL12B:IL12RB1:p-Y800-IL12RB2:p-Y-TYK2:p-JAK2 [plasma membrane] + 2 STAT4 [cytosol]
Outputs: IL12A:IL12B:IL12RB1:p-Y800-IL12RB2:p-Y-TYK2:p-JAK2:2xSTAT4 [plasma membrane]
Where:
  IL12A:IL12B:IL12RB1:p-Y800-IL12RB2:p-Y-TYK2:p-JAK2:2xSTAT4 = complex of IL12A:IL12B:IL12RB1:p-Y800-IL12RB2:p-Y-TYK2:p-JAK2, 2 STAT4
Evidence (PubMed): 10415122

Step 12: p-Y693-STAT4 dissociates after IL12:IL12R interaction
Inputs: 2xp-Y693-STAT4:IL12A:IL12B:IL12RB1:p-Y800-IL12RB2:p-Y-TYK2:p-JAK2 [plasma membrane]
Outputs: 2 phospho-STAT4 {O4'-phospho-L-tyrosine at 693} [cytosol]
Where:
  2xp-Y693-STAT4:IL12A:IL12B:IL12RB1:p-Y800-IL12RB2:p-Y-TYK2:p-JAK2 = complex of IL12A:IL12B:IL12RB1:p-Y800-IL12RB2:p-Y-TYK2:p-JAK2, 2 phospho-STAT4 {O4'-phospho-L-tyrosine at 693}
Evidence (PubMed): 8943379, 7528775, 15087447
Leads to: step 13

Step 13: p-Y693-STAT4 dimerizes
Inputs: 2 phospho-STAT4 {O4'-phospho-L-tyrosine at 693}
Outputs: p-Y693-STAT4 dimer
Takes place in: cytosol
Where:
  p-Y693-STAT4 dimer = complex of 2 phospho-STAT4 {O4'-phospho-L-tyrosine at 693}
Evidence (PubMed): 8700208, 8700209, 9890938
Leads to: step 14

Step 14: p-Y693-STAT4 dimer translocates to the nucleus
Inputs: p-Y693-STAT4 dimer [cytosol]
Outputs: p-Y693-STAT4 dimer [nucleoplasm]
Evidence (PubMed): 15004198, 12893768, 7638186, 9890938

Step 15: IL12A binds IL12B
Inputs: IL12B + IL12A
Outputs: IL12A:IL12B
Takes place in: endoplasmic reticulum lumen
Catalyst: P4HB, protein disulfide isomerase activity (EC 5.3.4.1)
Evidence (PubMed): 15720785, 10899108, 2204066, 2504877, 1347984

Participating genes (9): IL12A, IL12B, IL12RB1, IL12RB2, JAK1, JAK2, P4HB, STAT4, TYK2